Organism: Oryza rufipogon
Source: PlantRegMap (part 1 of 7)
Method: promoter scan with the factor's binding motif, no further support

Genes with the motif in their promoter (13889):
EPlORUG00000000001, EPlORUG00000000002, EPlORUG00000000003, EPlORUG00000000006, EPlORUG00000000011, EPlORUG00000000012, EPlORUG00000000018, EPlORUG00000000019, EPlORUG00000000020, EPlORUG00000000022, EPlORUG00000000023, EPlORUG00000000024, EPlORUG00000000028, EPlORUG00000000029, EPlORUG00000000030, EPlORUG00000000031, EPlORUG00000000034, EPlORUG00000000036, EPlORUG00000000037, EPlORUG00000000039, EPlORUG00000000042, EPlORUG00000000047, EPlORUG00000000049, EPlORUG00000000051, EPlORUG00000000052,
EPlORUG00000000054, EPlORUG00000000056, EPlORUG00000000057, EPlORUG00000000060, EPlORUG00000000064, EPlORUG00000000065, EPlORUG00000000072, EPlORUG00000000075, EPlORUG00000000076, EPlORUG00000000083, EPlORUG00000000084, EPlORUG00000000086, EPlORUG00000000087, EPlORUG00000000100, EPlORUG00000000101, EPlORUG00000000103, EPlORUG00000000105, EPlORUG00000000106, EPlORUG00000000108, EPlORUG00000000111, EPlORUG00000000115, EPlORUG00000000119, EPlORUG00000000125, EPlORUG00000000126, EPlORUG00000000127,
EPlORUG00000000128, EPlORUG00000000131, EPlORUG00000000132, EPlORUG00000000133, EPlORUG00000000135, EPlORUG00000000137, EPlORUG00000000139, EPlORUG00000000140, EPlORUG00000000147, EPlORUG00000000148, EPlORUG00000000149, EPlORUG00000000151, EPlORUG00000000152, EPlORUG00000000156, EPlORUG00000000157, EPlORUG00000000168, EPlORUG00000000170, EPlORUG00000000180, EPlORUG00000000188, EPlORUG00000000189, EPlORUG00000000190, EPlORUG00000000191, EPlORUG00000000192, EPlORUG00000000193, EPlORUG00000000194,
EPlORUG00000000195, EPlORUG00000000197, EPlORUG00000000201, EPlORUG00000000202, EPlORUG00000000203, EPlORUG00000000205, EPlORUG00000000208, EPlORUG00000000209, EPlORUG00000000210, EPlORUG00000000211, EPlORUG00000000213, EPlORUG00000000214, EPlORUG00000000215, EPlORUG00000000217, EPlORUG00000000218, EPlORUG00000000220, EPlORUG00000000221, EPlORUG00000000222, EPlORUG00000000223, EPlORUG00000000224, EPlORUG00000000226, EPlORUG00000000227, EPlORUG00000000228, EPlORUG00000000229, EPlORUG00000000231,
EPlORUG00000000232, EPlORUG00000000235, EPlORUG00000000236, EPlORUG00000000238, EPlORUG00000000239, EPlORUG00000000241, EPlORUG00000000242, EPlORUG00000000244, EPlORUG00000000245, EPlORUG00000000246, EPlORUG00000000250, EPlORUG00000000251, EPlORUG00000000252, EPlORUG00000000253, EPlORUG00000000255, EPlORUG00000000259, EPlORUG00000000260, EPlORUG00000000261, EPlORUG00000000263, EPlORUG00000000265, EPlORUG00000000266, EPlORUG00000000267, EPlORUG00000000268, EPlORUG00000000271, EPlORUG00000000276,
EPlORUG00000000280, EPlORUG00000000281, EPlORUG00000000284, EPlORUG00000000287, EPlORUG00000000288, EPlORUG00000000296, EPlORUG00000000299, EPlORUG00000000301, EPlORUG00000000302, EPlORUG00000000303, EPlORUG00000000318, EPlORUG00000000321, EPlORUG00000000324, EPlORUG00000000330, EPlORUG00000000332, EPlORUG00000000336, EPlORUG00000000340, EPlORUG00000000341, EPlORUG00000000359, EPlORUG00000000363, EPlORUG00000000401, EPlORUG00000000403, EPlORUG00000000408, EPlORUG00000000414, EPlORUG00000000416,
EPlORUG00000000417, EPlORUG00000000419, EPlORUG00000000421, EPlORUG00000000428, EPlORUG00000000429, EPlORUG00000000430, EPlORUG00000000433, EPlORUG00000000437, EPlORUG00000000439, EPlORUG00000000440, EPlORUG00000000441, EPlORUG00000000445, EPlORUG00000000455, EPlORUG00000000461, EPlORUG00000000467, EPlORUG00000000470, EPlORUG00000000481, EPlORUG00000000482, EPlORUG00000000483, EPlORUG00000000488, EPlORUG00000000493, EPlORUG00000000504, EPlORUG00000000509, EPlORUG00000000510, EPlORUG00000000513,
EPlORUG00000000518, EPlORUG00000000521, EPlORUG00000000524, EPlORUG00000000528, EPlORUG00000000538, EPlORUG00000000542, EPlORUG00000000545, EPlORUG00000000554, EPlORUG00000000561, EPlORUG00000000568, EPlORUG00000000576, EPlORUG00000000577, EPlORUG00000000580, EPlORUG00000000584, EPlORUG00000000585, EPlORUG00000000586, EPlORUG00000000593, EPlORUG00000000595, EPlORUG00000000596, EPlORUG00000000597, EPlORUG00000000598, EPlORUG00000000608, EPlORUG00000000619, EPlORUG00000000638, EPlORUG00000000671,
EPlORUG00000000674, EPlORUG00000000675, EPlORUG00000000676, EPlORUG00000000679, EPlORUG00000000680, EPlORUG00000000684, EPlORUG00000000686, EPlORUG00000000689, EPlORUG00000000690, EPlORUG00000000693, EPlORUG00000000696, EPlORUG00000000697, EPlORUG00000000698, EPlORUG00000000699, EPlORUG00000000704, EPlORUG00000000708, EPlORUG00000000709, EPlORUG00000000711, EPlORUG00000000712, EPlORUG00000000715, EPlORUG00000000716, EPlORUG00000000717, EPlORUG00000000718, EPlORUG00000000720, EPlORUG00000000721,
EPlORUG00000000722, EPlORUG00000000726, EPlORUG00000000728, EPlORUG00000000729, EPlORUG00000000730, EPlORUG00000000731, EPlORUG00000000732, EPlORUG00000000733, EPlORUG00000000735, EPlORUG00000000739, EPlORUG00000000741, EPlORUG00000000744, EPlORUG00000000746, EPlORUG00000000751, EPlORUG00000000755, EPlORUG00000000780, EPlORUG00000000787, EPlORUG00000000790, EPlORUG00000000791, EPlORUG00000000795, EPlORUG00000000797, EPlORUG00000000815, EPlORUG00000000820, EPlORUG00000000831, EPlORUG00000000835,
EPlORUG00000000838, EPlORUG00000000839, EPlORUG00000000841, EPlORUG00000000846, EPlORUG00000000847, EPlORUG00000000848, EPlORUG00000000850, EPlORUG00000000851, EPlORUG00000000852, EPlORUG00000000853, EPlORUG00000000854, EPlORUG00000000855, EPlORUG00000000857, EPlORUG00000000863, EPlORUG00000000866, EPlORUG00000000867, EPlORUG00000000871, EPlORUG00000000878, EPlORUG00000000879, EPlORUG00000000885, EPlORUG00000000890, EPlORUG00000000891, EPlORUG00000000892, EPlORUG00000000897, EPlORUG00000000899,
EPlORUG00000000900, EPlORUG00000000910, EPlORUG00000000912, EPlORUG00000000926, EPlORUG00000000933, EPlORUG00000000934, EPlORUG00000000935, EPlORUG00000000936, EPlORUG00000000940, EPlORUG00000000942, EPlORUG00000000947, EPlORUG00000000949, EPlORUG00000000950, EPlORUG00000000952, EPlORUG00000000955, EPlORUG00000000957, EPlORUG00000000958, EPlORUG00000000977, EPlORUG00000000983, EPlORUG00000000985, EPlORUG00000000987, EPlORUG00000000989, EPlORUG00000001003, EPlORUG00000001005, EPlORUG00000001012,
EPlORUG00000001020, EPlORUG00000001021, EPlORUG00000001023, EPlORUG00000001033, EPlORUG00000001037, EPlORUG00000001042, EPlORUG00000001047, EPlORUG00000001051, EPlORUG00000001056, EPlORUG00000001060, EPlORUG00000001077, EPlORUG00000001080, EPlORUG00000001083, EPlORUG00000001086, EPlORUG00000001088, EPlORUG00000001109, EPlORUG00000001113, EPlORUG00000001117, EPlORUG00000001119, EPlORUG00000001120, EPlORUG00000001126, EPlORUG00000001130, EPlORUG00000001131, EPlORUG00000001134, EPlORUG00000001139,
EPlORUG00000001149, EPlORUG00000001160, EPlORUG00000001161, EPlORUG00000001171, EPlORUG00000001174, EPlORUG00000001176, EPlORUG00000001178, EPlORUG00000001183, EPlORUG00000001184, EPlORUG00000001186, EPlORUG00000001202, EPlORUG00000001212, EPlORUG00000001215, EPlORUG00000001218, EPlORUG00000001222, EPlORUG00000001228, EPlORUG00000001231, EPlORUG00000001238, EPlORUG00000001240, EPlORUG00000001241, EPlORUG00000001244, EPlORUG00000001248, EPlORUG00000001249, EPlORUG00000001250, EPlORUG00000001253,
EPlORUG00000001256, EPlORUG00000001258, EPlORUG00000001260, EPlORUG00000001261, EPlORUG00000001262, EPlORUG00000001266, EPlORUG00000001270, EPlORUG00000001274, EPlORUG00000001275, EPlORUG00000001276, EPlORUG00000001278, EPlORUG00000001279, EPlORUG00000001282, EPlORUG00000001283, EPlORUG00000001284, EPlORUG00000001286, EPlORUG00000001293, EPlORUG00000001294, EPlORUG00000001299, EPlORUG00000001300, EPlORUG00000001301, EPlORUG00000001305, EPlORUG00000001310, EPlORUG00000001311, EPlORUG00000001312,
EPlORUG00000001315, EPlORUG00000001332, EPlORUG00000001333, EPlORUG00000001334, EPlORUG00000001337, EPlORUG00000001338, EPlORUG00000001345, EPlORUG00000001354, EPlORUG00000001355, EPlORUG00000001358, EPlORUG00000001362, EPlORUG00000001364, EPlORUG00000001365, EPlORUG00000001368, EPlORUG00000001369, EPlORUG00000001372, EPlORUG00000001375, EPlORUG00000001376, EPlORUG00000001377, EPlORUG00000001378, EPlORUG00000001382, EPlORUG00000001383, EPlORUG00000001384, EPlORUG00000001387, EPlORUG00000001388,
EPlORUG00000001391, EPlORUG00000001395, EPlORUG00000001396, EPlORUG00000001402, EPlORUG00000001404, EPlORUG00000001407, EPlORUG00000001414, EPlORUG00000001415, EPlORUG00000001416, EPlORUG00000001420, EPlORUG00000001422, EPlORUG00000001424, EPlORUG00000001426, EPlORUG00000001428, EPlORUG00000001429, EPlORUG00000001431, EPlORUG00000001432, EPlORUG00000001434, EPlORUG00000001437, EPlORUG00000001438, EPlORUG00000001442, EPlORUG00000001444, EPlORUG00000001448, EPlORUG00000001451, EPlORUG00000001470,
EPlORUG00000001471, EPlORUG00000001474, EPlORUG00000001478, EPlORUG00000001481, EPlORUG00000001490, EPlORUG00000001495, EPlORUG00000001498, EPlORUG00000001501, EPlORUG00000001503, EPlORUG00000001506, EPlORUG00000001511, EPlORUG00000001521, EPlORUG00000001522, EPlORUG00000001523, EPlORUG00000001524, EPlORUG00000001525, EPlORUG00000001526, EPlORUG00000001535, EPlORUG00000001536, EPlORUG00000001540, EPlORUG00000001546, EPlORUG00000001547, EPlORUG00000001551, EPlORUG00000001556, EPlORUG00000001557,
EPlORUG00000001566, EPlORUG00000001567, EPlORUG00000001569, EPlORUG00000001571, EPlORUG00000001572, EPlORUG00000001577, EPlORUG00000001578, EPlORUG00000001584, EPlORUG00000001588, EPlORUG00000001592, EPlORUG00000001597, EPlORUG00000001598, EPlORUG00000001604, EPlORUG00000001606, EPlORUG00000001607, EPlORUG00000001608, EPlORUG00000001610, EPlORUG00000001612, EPlORUG00000001617, EPlORUG00000001633, EPlORUG00000001636, EPlORUG00000001637, EPlORUG00000001645, EPlORUG00000001648, EPlORUG00000001649,
EPlORUG00000001650, EPlORUG00000001651, EPlORUG00000001658, EPlORUG00000001660, EPlORUG00000001667, EPlORUG00000001670, EPlORUG00000001687, EPlORUG00000001688, EPlORUG00000001699, EPlORUG00000001710, EPlORUG00000001736, EPlORUG00000001737, EPlORUG00000001755, EPlORUG00000001756, EPlORUG00000001757, EPlORUG00000001771, EPlORUG00000001787, EPlORUG00000001790, EPlORUG00000001793, EPlORUG00000001794, EPlORUG00000001803, EPlORUG00000001809, EPlORUG00000001811, EPlORUG00000001821, EPlORUG00000001825,
EPlORUG00000001837, EPlORUG00000001840, EPlORUG00000001847, EPlORUG00000001855, EPlORUG00000001866, EPlORUG00000001867, EPlORUG00000001877, EPlORUG00000001878, EPlORUG00000001879, EPlORUG00000001880, EPlORUG00000001881, EPlORUG00000001886, EPlORUG00000001889, EPlORUG00000001890, EPlORUG00000001893, EPlORUG00000001900, EPlORUG00000001906, EPlORUG00000001910, EPlORUG00000001911, EPlORUG00000001913, EPlORUG00000001915, EPlORUG00000001928, EPlORUG00000001931, EPlORUG00000001942, EPlORUG00000001964,
EPlORUG00000001975, EPlORUG00000001976, EPlORUG00000001987, EPlORUG00000001998, EPlORUG00000002009, EPlORUG00000002020, EPlORUG00000002042, EPlORUG00000002064, EPlORUG00000002086, EPlORUG00000002087, EPlORUG00000002098, EPlORUG00000002120, EPlORUG00000002131, EPlORUG00000002142, EPlORUG00000002153, EPlORUG00000002164, EPlORUG00000002175, EPlORUG00000002308, EPlORUG00000002312, EPlORUG00000002317, EPlORUG00000002318, EPlORUG00000002320, EPlORUG00000002322, EPlORUG00000002323, EPlORUG00000002325,
EPlORUG00000002326, EPlORUG00000002327, EPlORUG00000002329, EPlORUG00000002331, EPlORUG00000002339, EPlORUG00000002341, EPlORUG00000002342, EPlORUG00000002346, EPlORUG00000002357, EPlORUG00000002359, EPlORUG00000002363, EPlORUG00000002366, EPlORUG00000002374, EPlORUG00000002378, EPlORUG00000002380, EPlORUG00000002383, EPlORUG00000002384, EPlORUG00000002385, EPlORUG00000002387, EPlORUG00000002390, EPlORUG00000002391, EPlORUG00000002393, EPlORUG00000002396, EPlORUG00000002398, EPlORUG00000002405,
EPlORUG00000002407, EPlORUG00000002413, EPlORUG00000002414, EPlORUG00000002415, EPlORUG00000002416, EPlORUG00000002417, EPlORUG00000002427, EPlORUG00000002428, EPlORUG00000002429, EPlORUG00000002430, EPlORUG00000002431, EPlORUG00000002432, EPlORUG00000002440, EPlORUG00000002446, EPlORUG00000002447, EPlORUG00000002449, EPlORUG00000002451, EPlORUG00000002453, EPlORUG00000002454, EPlORUG00000002455, EPlORUG00000002457, EPlORUG00000002458, EPlORUG00000002461, EPlORUG00000002465, EPlORUG00000002467,
EPlORUG00000002468, EPlORUG00000002471, EPlORUG00000002472, EPlORUG00000002488, EPlORUG00000002492, EPlORUG00000002493, EPlORUG00000002527, EPlORUG00000002529, EPlORUG00000002531, EPlORUG00000002533, EPlORUG00000002535, EPlORUG00000002536, EPlORUG00000002546, EPlORUG00000002550, EPlORUG00000002553, EPlORUG00000002555, EPlORUG00000002560, EPlORUG00000002563, EPlORUG00000002566, EPlORUG00000002567, EPlORUG00000002569, EPlORUG00000002572, EPlORUG00000002573, EPlORUG00000002574, EPlORUG00000002577,
EPlORUG00000002579, EPlORUG00000002580, EPlORUG00000002581, EPlORUG00000002584, EPlORUG00000002585, EPlORUG00000002586, EPlORUG00000002587, EPlORUG00000002588, EPlORUG00000002590, EPlORUG00000002591, EPlORUG00000002595, EPlORUG00000002597, EPlORUG00000002602, EPlORUG00000002608, EPlORUG00000002609, EPlORUG00000002611, EPlORUG00000002612, EPlORUG00000002613, EPlORUG00000002617, EPlORUG00000002620, EPlORUG00000002624, EPlORUG00000002628, EPlORUG00000002629, EPlORUG00000002633, EPlORUG00000002635,
EPlORUG00000002636, EPlORUG00000002637, EPlORUG00000002639, EPlORUG00000002640, EPlORUG00000002643, EPlORUG00000002644, EPlORUG00000002645, EPlORUG00000002646, EPlORUG00000002647, EPlORUG00000002648, EPlORUG00000002650, EPlORUG00000002651, EPlORUG00000002654, EPlORUG00000002656, EPlORUG00000002657, EPlORUG00000002669, EPlORUG00000002670, EPlORUG00000002673, EPlORUG00000002678, EPlORUG00000002679, EPlORUG00000002680, EPlORUG00000002681, EPlORUG00000002682, EPlORUG00000002691, EPlORUG00000002693,
EPlORUG00000002704, EPlORUG00000002705, EPlORUG00000002706, EPlORUG00000002709, EPlORUG00000002710, EPlORUG00000002711, EPlORUG00000002712, EPlORUG00000002713, EPlORUG00000002718, EPlORUG00000002719, EPlORUG00000002720, EPlORUG00000002721, EPlORUG00000002723, EPlORUG00000002724, EPlORUG00000002728, EPlORUG00000002730, EPlORUG00000002731, EPlORUG00000002732, EPlORUG00000002733, EPlORUG00000002740, EPlORUG00000002744, EPlORUG00000002746, EPlORUG00000002747, EPlORUG00000002752, EPlORUG00000002755,
EPlORUG00000002758, EPlORUG00000002759, EPlORUG00000002762, EPlORUG00000002765, EPlORUG00000002770, EPlORUG00000002775, EPlORUG00000002777, EPlORUG00000002780, EPlORUG00000002782, EPlORUG00000002784, EPlORUG00000002792, EPlORUG00000002794, EPlORUG00000002798, EPlORUG00000002799, EPlORUG00000002801, EPlORUG00000002802, EPlORUG00000002804, EPlORUG00000002805, EPlORUG00000002808, EPlORUG00000002809, EPlORUG00000002811, EPlORUG00000002812, EPlORUG00000002817, EPlORUG00000002818, EPlORUG00000002822,
EPlORUG00000002823, EPlORUG00000002825, EPlORUG00000002826, EPlORUG00000002830, EPlORUG00000002833, EPlORUG00000002836, EPlORUG00000002837, EPlORUG00000002839, EPlORUG00000002840, EPlORUG00000002843, EPlORUG00000002848, EPlORUG00000002850, EPlORUG00000002854, EPlORUG00000002858, EPlORUG00000002859, EPlORUG00000002861, EPlORUG00000002867, EPlORUG00000002868, EPlORUG00000002870, EPlORUG00000002875, EPlORUG00000002879, EPlORUG00000002883, EPlORUG00000002885, EPlORUG00000002888, EPlORUG00000002894,
EPlORUG00000002895, EPlORUG00000002901, EPlORUG00000002905, EPlORUG00000002907, EPlORUG00000002908, EPlORUG00000002909, EPlORUG00000002920, EPlORUG00000002921, EPlORUG00000002922, EPlORUG00000002926, EPlORUG00000002928, EPlORUG00000002929, EPlORUG00000002930, EPlORUG00000002931, EPlORUG00000002939, EPlORUG00000002941, EPlORUG00000002943, EPlORUG00000002944, EPlORUG00000002947, EPlORUG00000002949, EPlORUG00000002950, EPlORUG00000002951, EPlORUG00000002952, EPlORUG00000002954, EPlORUG00000002959,
EPlORUG00000002962, EPlORUG00000002964, EPlORUG00000002965, EPlORUG00000002969, EPlORUG00000002972, EPlORUG00000002973, EPlORUG00000002975, EPlORUG00000002982, EPlORUG00000002983, EPlORUG00000002985, EPlORUG00000002986, EPlORUG00000002988, EPlORUG00000002990, EPlORUG00000002992, EPlORUG00000002993, EPlORUG00000002997, EPlORUG00000002998, EPlORUG00000003001, EPlORUG00000003004, EPlORUG00000003006, EPlORUG00000003009, EPlORUG00000003010, EPlORUG00000003019, EPlORUG00000003021, EPlORUG00000003022,
EPlORUG00000003024, EPlORUG00000003028, EPlORUG00000003029, EPlORUG00000003031, EPlORUG00000003032, EPlORUG00000003035, EPlORUG00000003036, EPlORUG00000003037, EPlORUG00000003039, EPlORUG00000003042, EPlORUG00000003043, EPlORUG00000003048, EPlORUG00000003051, EPlORUG00000003053, EPlORUG00000003054, EPlORUG00000003055, EPlORUG00000003056, EPlORUG00000003058, EPlORUG00000003062, EPlORUG00000003064, EPlORUG00000003065, EPlORUG00000003069, EPlORUG00000003082, EPlORUG00000003083, EPlORUG00000003084,
EPlORUG00000003091, EPlORUG00000003101, EPlORUG00000003102, EPlORUG00000003104, EPlORUG00000003105, EPlORUG00000003107, EPlORUG00000003108, EPlORUG00000003114, EPlORUG00000003116, EPlORUG00000003118, EPlORUG00000003119, EPlORUG00000003122, EPlORUG00000003130, EPlORUG00000003134, EPlORUG00000003135, EPlORUG00000003136, EPlORUG00000003137, EPlORUG00000003143, EPlORUG00000003144, EPlORUG00000003145, EPlORUG00000003146, EPlORUG00000003149, EPlORUG00000003152, EPlORUG00000003156, EPlORUG00000003157,
EPlORUG00000003164, EPlORUG00000003169, EPlORUG00000003172, EPlORUG00000003174, EPlORUG00000003181, EPlORUG00000003182, EPlORUG00000003185, EPlORUG00000003186, EPlORUG00000003189, EPlORUG00000003190, EPlORUG00000003194, EPlORUG00000003196, EPlORUG00000003200, EPlORUG00000003201, EPlORUG00000003216, ORUFI01G00030, ORUFI01G00050, ORUFI01G00060, ORUFI01G00070, ORUFI01G00090, ORUFI01G00100, ORUFI01G00130, ORUFI01G00140, ORUFI01G00150, ORUFI01G00170,
ORUFI01G00180, ORUFI01G00200, ORUFI01G00230, ORUFI01G00240, ORUFI01G00250, ORUFI01G00260, ORUFI01G00270, ORUFI01G00280, ORUFI01G00290, ORUFI01G00340, ORUFI01G00350, ORUFI01G00360, ORUFI01G00370, ORUFI01G00390, ORUFI01G00410, ORUFI01G00440, ORUFI01G00460, ORUFI01G00470, ORUFI01G00480, ORUFI01G00490, ORUFI01G00510, ORUFI01G00520, ORUFI01G00530, ORUFI01G00540, ORUFI01G00550,
ORUFI01G00570, ORUFI01G00580, ORUFI01G00590, ORUFI01G00610, ORUFI01G00620, ORUFI01G00630, ORUFI01G00650, ORUFI01G00660, ORUFI01G00720, ORUFI01G00730, ORUFI01G00760, ORUFI01G00820, ORUFI01G00860, ORUFI01G00870, ORUFI01G00880, ORUFI01G00890, ORUFI01G00910, ORUFI01G00930, ORUFI01G00960, ORUFI01G00970, ORUFI01G00990, ORUFI01G01100, ORUFI01G01140, ORUFI01G01200, ORUFI01G01220,
ORUFI01G01230, ORUFI01G01250, ORUFI01G01260, ORUFI01G01270, ORUFI01G01290, ORUFI01G01300, ORUFI01G01340, ORUFI01G01360, ORUFI01G01390, ORUFI01G01400, ORUFI01G01410, ORUFI01G01430, ORUFI01G01440, ORUFI01G01460, ORUFI01G01490, ORUFI01G01540, ORUFI01G01560, ORUFI01G01570, ORUFI01G01610, ORUFI01G01670, ORUFI01G01690, ORUFI01G01710, ORUFI01G01770, ORUFI01G01800, ORUFI01G01890,
ORUFI01G01940, ORUFI01G01950, ORUFI01G01980, ORUFI01G02010, ORUFI01G02040, ORUFI01G02060, ORUFI01G02080, ORUFI01G02120, ORUFI01G02140, ORUFI01G02190, ORUFI01G02200, ORUFI01G02210, ORUFI01G02310, ORUFI01G02320, ORUFI01G02330, ORUFI01G02350, ORUFI01G02440, ORUFI01G02470, ORUFI01G02480, ORUFI01G02580, ORUFI01G02620, ORUFI01G02680, ORUFI01G02720, ORUFI01G02750, ORUFI01G02770,
ORUFI01G02780, ORUFI01G02850, ORUFI01G02860, ORUFI01G02870, ORUFI01G02880, ORUFI01G02910, ORUFI01G02920, ORUFI01G02970, ORUFI01G03030, ORUFI01G03080, ORUFI01G03090, ORUFI01G03100, ORUFI01G03110, ORUFI01G03140, ORUFI01G03160, ORUFI01G03170, ORUFI01G03180, ORUFI01G03210, ORUFI01G03310, ORUFI01G03330, ORUFI01G03380, ORUFI01G03390, ORUFI01G03400, ORUFI01G03430, ORUFI01G03530,
ORUFI01G03660, ORUFI01G03670, ORUFI01G03710, ORUFI01G03750, ORUFI01G03850, ORUFI01G03860, ORUFI01G03940, ORUFI01G04020, ORUFI01G04060, ORUFI01G04070, ORUFI01G04130, ORUFI01G04200, ORUFI01G04290, ORUFI01G04350, ORUFI01G04380, ORUFI01G04400, ORUFI01G04410, ORUFI01G04440, ORUFI01G04460, ORUFI01G04470, ORUFI01G04490, ORUFI01G04500, ORUFI01G04510, ORUFI01G04520, ORUFI01G04540,
ORUFI01G04570, ORUFI01G04580, ORUFI01G04590, ORUFI01G04600, ORUFI01G04610, ORUFI01G04680, ORUFI01G04690, ORUFI01G04720, ORUFI01G04740, ORUFI01G04750, ORUFI01G04800, ORUFI01G04810, ORUFI01G04840, ORUFI01G04890, ORUFI01G04900, ORUFI01G04910, ORUFI01G04920, ORUFI01G04950, ORUFI01G04980, ORUFI01G04990, ORUFI01G05020, ORUFI01G05050, ORUFI01G05090, ORUFI01G05150, ORUFI01G05210,
ORUFI01G05230, ORUFI01G05240, ORUFI01G05260, ORUFI01G05270, ORUFI01G05290, ORUFI01G05300, ORUFI01G05310, ORUFI01G05340, ORUFI01G05350, ORUFI01G05360, ORUFI01G05390, ORUFI01G05400, ORUFI01G05460, ORUFI01G05470, ORUFI01G05500, ORUFI01G05530, ORUFI01G05550, ORUFI01G05560, ORUFI01G05620, ORUFI01G05680, ORUFI01G05700, ORUFI01G05720, ORUFI01G05740, ORUFI01G05750, ORUFI01G05760,
ORUFI01G05780, ORUFI01G05790, ORUFI01G05820, ORUFI01G05870, ORUFI01G05890, ORUFI01G05900, ORUFI01G05910, ORUFI01G05920, ORUFI01G05930, ORUFI01G05950, ORUFI01G05960, ORUFI01G05970, ORUFI01G05990, ORUFI01G06020, ORUFI01G06030, ORUFI01G06110, ORUFI01G06140, ORUFI01G06150, ORUFI01G06160, ORUFI01G06200, ORUFI01G06210, ORUFI01G06240, ORUFI01G06260, ORUFI01G06320, ORUFI01G06330,
ORUFI01G06380, ORUFI01G06410, ORUFI01G06430, ORUFI01G06450, ORUFI01G06460, ORUFI01G06470, ORUFI01G06480, ORUFI01G06490, ORUFI01G06510, ORUFI01G06520, ORUFI01G06530, ORUFI01G06550, ORUFI01G06580, ORUFI01G06590, ORUFI01G06600, ORUFI01G06610, ORUFI01G06630, ORUFI01G06640, ORUFI01G06650, ORUFI01G06670, ORUFI01G06680, ORUFI01G06690, ORUFI01G06700, ORUFI01G06720, ORUFI01G06750,
ORUFI01G06760, ORUFI01G06770, ORUFI01G06840, ORUFI01G06900, ORUFI01G06930, ORUFI01G07000, ORUFI01G07010, ORUFI01G07020, ORUFI01G07040, ORUFI01G07050, ORUFI01G07060, ORUFI01G07080, ORUFI01G07110, ORUFI01G07130, ORUFI01G07160, ORUFI01G07290, ORUFI01G07300, ORUFI01G07320, ORUFI01G07350, ORUFI01G07360, ORUFI01G07380, ORUFI01G07420, ORUFI01G07440, ORUFI01G07470, ORUFI01G07480,
ORUFI01G07560, ORUFI01G07570, ORUFI01G07680, ORUFI01G07710, ORUFI01G07740, ORUFI01G07780, ORUFI01G07800, ORUFI01G07810, ORUFI01G07820, ORUFI01G07830, ORUFI01G07860, ORUFI01G07930, ORUFI01G07980, ORUFI01G08100, ORUFI01G08110, ORUFI01G08120, ORUFI01G08130, ORUFI01G08140, ORUFI01G08170, ORUFI01G08180, ORUFI01G08200, ORUFI01G08220, ORUFI01G08230, ORUFI01G08270, ORUFI01G08280,
ORUFI01G08290, ORUFI01G08310, ORUFI01G08340, ORUFI01G08370, ORUFI01G08390, ORUFI01G08440, ORUFI01G08450, ORUFI01G08480, ORUFI01G08490, ORUFI01G08530, ORUFI01G08540, ORUFI01G08580, ORUFI01G08590, ORUFI01G08600, ORUFI01G08650, ORUFI01G08690, ORUFI01G08800, ORUFI01G08820, ORUFI01G08830, ORUFI01G08880, ORUFI01G08900, ORUFI01G08910, ORUFI01G08920, ORUFI01G08930, ORUFI01G08940,
ORUFI01G08950, ORUFI01G09010, ORUFI01G09070, ORUFI01G09080, ORUFI01G09150, ORUFI01G09160, ORUFI01G09180, ORUFI01G09220, ORUFI01G09270, ORUFI01G09310, ORUFI01G09330, ORUFI01G09350, ORUFI01G09360, ORUFI01G09370, ORUFI01G09380, ORUFI01G09410, ORUFI01G09420, ORUFI01G09430, ORUFI01G09450, ORUFI01G09510, ORUFI01G09530, ORUFI01G09600, ORUFI01G09610, ORUFI01G09620, ORUFI01G09630,
ORUFI01G09710, ORUFI01G09720, ORUFI01G09840, ORUFI01G09860, ORUFI01G09870, ORUFI01G09920, ORUFI01G09950, ORUFI01G09960, ORUFI01G10050, ORUFI01G10060, ORUFI01G10070, ORUFI01G10270, ORUFI01G10280, ORUFI01G10290, ORUFI01G10360, ORUFI01G10430, ORUFI01G10450, ORUFI01G10470, ORUFI01G10490, ORUFI01G10500, ORUFI01G10560, ORUFI01G10640, ORUFI01G10650, ORUFI01G10690, ORUFI01G10810,
ORUFI01G10820, ORUFI01G10830, ORUFI01G10840, ORUFI01G10880, ORUFI01G10890, ORUFI01G10900, ORUFI01G10920, ORUFI01G10930, ORUFI01G10940, ORUFI01G10950, ORUFI01G10960, ORUFI01G11010, ORUFI01G11020, ORUFI01G11030, ORUFI01G11060, ORUFI01G11080, ORUFI01G11090, ORUFI01G11110, ORUFI01G11120, ORUFI01G11180, ORUFI01G11250, ORUFI01G11270, ORUFI01G11280, ORUFI01G11290, ORUFI01G11350,
ORUFI01G11360, ORUFI01G11370, ORUFI01G11380, ORUFI01G11400, ORUFI01G11410, ORUFI01G11420, ORUFI01G11440, ORUFI01G11470, ORUFI01G11480, ORUFI01G11490, ORUFI01G11510, ORUFI01G11520, ORUFI01G11550, ORUFI01G11560, ORUFI01G11570, ORUFI01G11590, ORUFI01G11610, ORUFI01G11680, ORUFI01G11690, ORUFI01G11700, ORUFI01G11750, ORUFI01G11790, ORUFI01G11830, ORUFI01G11840, ORUFI01G11900,
ORUFI01G11910, ORUFI01G11940, ORUFI01G11980, ORUFI01G12010, ORUFI01G12050, ORUFI01G12060, ORUFI01G12080, ORUFI01G12140, ORUFI01G12170, ORUFI01G12180, ORUFI01G12190, ORUFI01G12210, ORUFI01G12250, ORUFI01G12290, ORUFI01G12320, ORUFI01G12330, ORUFI01G12340, ORUFI01G12350, ORUFI01G12360, ORUFI01G12370, ORUFI01G12430, ORUFI01G12480, ORUFI01G12500, ORUFI01G12530, ORUFI01G12560,
ORUFI01G12570, ORUFI01G12620, ORUFI01G12650, ORUFI01G12660, ORUFI01G12670, ORUFI01G12680, ORUFI01G12690, ORUFI01G12740, ORUFI01G12760, ORUFI01G12780, ORUFI01G12790, ORUFI01G12830, ORUFI01G12840, ORUFI01G12860, ORUFI01G12880, ORUFI01G12900, ORUFI01G12920, ORUFI01G13000, ORUFI01G13010, ORUFI01G13030, ORUFI01G13090, ORUFI01G13100, ORUFI01G13120, ORUFI01G13140, ORUFI01G13200,
ORUFI01G13210, ORUFI01G13230, ORUFI01G13310, ORUFI01G13320, ORUFI01G13330, ORUFI01G13340, ORUFI01G13350, ORUFI01G13370, ORUFI01G13520, ORUFI01G13540, ORUFI01G13550, ORUFI01G13610, ORUFI01G13620, ORUFI01G13640, ORUFI01G13660, ORUFI01G13670, ORUFI01G13680, ORUFI01G13720, ORUFI01G13730, ORUFI01G13740, ORUFI01G13790, ORUFI01G13820, ORUFI01G13840, ORUFI01G13910, ORUFI01G13920,
ORUFI01G13940, ORUFI01G13980, ORUFI01G13990, ORUFI01G14010, ORUFI01G14020, ORUFI01G14030, ORUFI01G14090, ORUFI01G14100, ORUFI01G14120, ORUFI01G14140, ORUFI01G14160, ORUFI01G14180, ORUFI01G14300, ORUFI01G14310, ORUFI01G14330, ORUFI01G14400, ORUFI01G14420, ORUFI01G14450, ORUFI01G14460, ORUFI01G14480, ORUFI01G14490, ORUFI01G14500, ORUFI01G14530, ORUFI01G14570, ORUFI01G14600,
ORUFI01G14650, ORUFI01G14700, ORUFI01G14730, ORUFI01G14740, ORUFI01G14750, ORUFI01G14760, ORUFI01G14770, ORUFI01G14780, ORUFI01G14790, ORUFI01G14850, ORUFI01G14860, ORUFI01G14900, ORUFI01G14940, ORUFI01G14950, ORUFI01G14960, ORUFI01G14980, ORUFI01G15000, ORUFI01G15010, ORUFI01G15020, ORUFI01G15060, ORUFI01G15140, ORUFI01G15160, ORUFI01G15170, ORUFI01G15180, ORUFI01G15190,
ORUFI01G15200, ORUFI01G15220, ORUFI01G15260, ORUFI01G15280, ORUFI01G15320, ORUFI01G15390, ORUFI01G15400, ORUFI01G15420, ORUFI01G15440, ORUFI01G15450, ORUFI01G15460, ORUFI01G15470, ORUFI01G15510, ORUFI01G15550, ORUFI01G15560, ORUFI01G15580, ORUFI01G15610, ORUFI01G15630, ORUFI01G15650, ORUFI01G15660, ORUFI01G15670, ORUFI01G15710, ORUFI01G15720, ORUFI01G15750, ORUFI01G15760,
ORUFI01G15910, ORUFI01G15940, ORUFI01G16000, ORUFI01G16020, ORUFI01G16060, ORUFI01G16140, ORUFI01G16150, ORUFI01G16180, ORUFI01G16210, ORUFI01G16230, ORUFI01G16340, ORUFI01G16390, ORUFI01G16410, ORUFI01G16430, ORUFI01G16450, ORUFI01G16460, ORUFI01G16480, ORUFI01G16520, ORUFI01G16580, ORUFI01G16590, ORUFI01G16600, ORUFI01G16610, ORUFI01G16630, ORUFI01G16660, ORUFI01G16710,
ORUFI01G16720, ORUFI01G16740, ORUFI01G16780, ORUFI01G16800, ORUFI01G16810, ORUFI01G16830, ORUFI01G16850, ORUFI01G16880, ORUFI01G16910, ORUFI01G16960, ORUFI01G16980, ORUFI01G16990, ORUFI01G17020, ORUFI01G17060, ORUFI01G17110, ORUFI01G17120, ORUFI01G17160, ORUFI01G17210, ORUFI01G17220, ORUFI01G17230, ORUFI01G17310, ORUFI01G17320, ORUFI01G17340, ORUFI01G17360, ORUFI01G17370,
ORUFI01G17390, ORUFI01G17410, ORUFI01G17430, ORUFI01G17550, ORUFI01G17570, ORUFI01G17590, ORUFI01G17600, ORUFI01G17630, ORUFI01G17650, ORUFI01G17660, ORUFI01G17680, ORUFI01G17740, ORUFI01G17820, ORUFI01G17830, ORUFI01G17850, ORUFI01G17870, ORUFI01G17880, ORUFI01G17890, ORUFI01G17930, ORUFI01G17970, ORUFI01G18000, ORUFI01G18030, ORUFI01G18070, ORUFI01G18120, ORUFI01G18160,
ORUFI01G18170, ORUFI01G18200, ORUFI01G18240, ORUFI01G18260, ORUFI01G18280, ORUFI01G18310, ORUFI01G18340, ORUFI01G18350, ORUFI01G18360, ORUFI01G18420, ORUFI01G18530, ORUFI01G18570, ORUFI01G18590, ORUFI01G18600, ORUFI01G18610, ORUFI01G18630, ORUFI01G18690, ORUFI01G18740, ORUFI01G18750, ORUFI01G18760, ORUFI01G18770, ORUFI01G18790, ORUFI01G18800, ORUFI01G18810, ORUFI01G18900,
ORUFI01G18990, ORUFI01G19000, ORUFI01G19010, ORUFI01G19020, ORUFI01G19040, ORUFI01G19070, ORUFI01G19090, ORUFI01G19120, ORUFI01G19130, ORUFI01G19150, ORUFI01G19160, ORUFI01G19170, ORUFI01G19190, ORUFI01G19230, ORUFI01G19300, ORUFI01G19350, ORUFI01G19360, ORUFI01G19370, ORUFI01G19390, ORUFI01G19420, ORUFI01G19430, ORUFI01G19440, ORUFI01G19460, ORUFI01G19470, ORUFI01G19480,
ORUFI01G19490, ORUFI01G19500, ORUFI01G19520, ORUFI01G19530, ORUFI01G19590, ORUFI01G19610, ORUFI01G19620, ORUFI01G19640, ORUFI01G19650, ORUFI01G19660, ORUFI01G19690, ORUFI01G19720, ORUFI01G19740, ORUFI01G19770, ORUFI01G19840, ORUFI01G19850, ORUFI01G19870, ORUFI01G19890, ORUFI01G19930, ORUFI01G19940, ORUFI01G19950, ORUFI01G19970, ORUFI01G19980, ORUFI01G20030, ORUFI01G20130,
ORUFI01G20140, ORUFI01G20180, ORUFI01G20190, ORUFI01G20200, ORUFI01G20230, ORUFI01G20280, ORUFI01G20340, ORUFI01G20360, ORUFI01G20380, ORUFI01G20460, ORUFI01G20490, ORUFI01G20510, ORUFI01G20520, ORUFI01G20600, ORUFI01G20610, ORUFI01G20640, ORUFI01G20650, ORUFI01G20660, ORUFI01G20680, ORUFI01G20690, ORUFI01G20710, ORUFI01G20730, ORUFI01G20750, ORUFI01G20760, ORUFI01G20820,
ORUFI01G20860, ORUFI01G20880, ORUFI01G20890, ORUFI01G20970, ORUFI01G21010, ORUFI01G21030, ORUFI01G21050, ORUFI01G21080, ORUFI01G21090, ORUFI01G21100, ORUFI01G21110, ORUFI01G21160, ORUFI01G21190, ORUFI01G21210, ORUFI01G21260, ORUFI01G21270, ORUFI01G21340, ORUFI01G21370, ORUFI01G21430, ORUFI01G21450, ORUFI01G21480, ORUFI01G21500, ORUFI01G21530, ORUFI01G21540, ORUFI01G21550,
ORUFI01G21640, ORUFI01G21660, ORUFI01G21670, ORUFI01G21810, ORUFI01G21840, ORUFI01G21850, ORUFI01G21920, ORUFI01G21950, ORUFI01G22030, ORUFI01G22040, ORUFI01G22050, ORUFI01G22060, ORUFI01G22070, ORUFI01G22080, ORUFI01G22100, ORUFI01G22110, ORUFI01G22150, ORUFI01G22170, ORUFI01G22180, ORUFI01G22300, ORUFI01G22310, ORUFI01G22330, ORUFI01G22350, ORUFI01G22390, ORUFI01G22400,
ORUFI01G22420, ORUFI01G22530, ORUFI01G22560, ORUFI01G22580, ORUFI01G22590, ORUFI01G22650, ORUFI01G22660, ORUFI01G22710, ORUFI01G22760, ORUFI01G22770, ORUFI01G22820, ORUFI01G22850, ORUFI01G22860, ORUFI01G22870, ORUFI01G22880, ORUFI01G22890, ORUFI01G22900, ORUFI01G22920, ORUFI01G22940, ORUFI01G23060, ORUFI01G23160, ORUFI01G23170, ORUFI01G23190, ORUFI01G23250, ORUFI01G23280,
ORUFI01G23300, ORUFI01G23400, ORUFI01G23410, ORUFI01G23430, ORUFI01G23440, ORUFI01G23450, ORUFI01G23470, ORUFI01G23510, ORUFI01G23530, ORUFI01G23550, ORUFI01G23560, ORUFI01G23590, ORUFI01G23620, ORUFI01G23650, ORUFI01G23700, ORUFI01G23710, ORUFI01G23720, ORUFI01G23740, ORUFI01G23780, ORUFI01G23790, ORUFI01G23820, ORUFI01G23850, ORUFI01G23880, ORUFI01G23900, ORUFI01G23920,
ORUFI01G23930, ORUFI01G23950, ORUFI01G23960, ORUFI01G23980, ORUFI01G24010, ORUFI01G24020, ORUFI01G24040, ORUFI01G24060, ORUFI01G24070, ORUFI01G24080, ORUFI01G24090, ORUFI01G24110, ORUFI01G24130, ORUFI01G24240, ORUFI01G24300, ORUFI01G24330, ORUFI01G24340, ORUFI01G24350, ORUFI01G24420, ORUFI01G24460, ORUFI01G24520, ORUFI01G24620, ORUFI01G24640, ORUFI01G24660, ORUFI01G24690

Regulon: ORUFI03G01510 targets
